Selenocysteinyl-tRNA(Sec) biosynthesis in Photorhabdus namnaonensis

Class: Aminoacyl-tRNA biosynthesis. Proteins placed by automatic annotation (unreviewed entries).

Sub-pathway: L-seryl-tRNA(Sec) from L-serine and tRNA(Sec)
Step 1 of 1: serine--tRNA ligase (EC 6.1.1.11). Genes: serS (Phpb_02839, A0A1B8YH59)
  tRNA(Sec) + L-serine + ATP = L-seryl-tRNA(Sec) + AMP + diphosphate + H(+) [RHEA:42580]
  tRNA(Ser) + L-serine + ATP = L-seryl-tRNA(Ser) + AMP + diphosphate + H(+) [RHEA:12292]

Sub-pathway: selenocysteinyl-tRNA(Sec) from L-seryl-tRNA(Sec) (bacterial route)
Step 1 of 1: L-seryl-tRNA(Sec) selenium transferase (EC 2.9.1.1). Genes: selA (Phpb_00267, A0A1B8YN86)
  L-seryl-tRNA(Sec) + selenophosphate + H(+) = L-selenocysteinyl-tRNA(Sec) + phosphate [RHEA:22728]
